MapMan bin: RNA processing > pre-mRNA splicing > U12-type-intron-specific minor spliceosome > U11/U12 small nuclear ribonucleoprotein particle (snRNP) > protein factor (U11/U12-65K)
Species: Setaria italica
Database: MapMan bin assignment (PLAZA 5.0)
Identifier: 16.2.4.2.4
Parent bin: RNA processing > pre-mRNA splicing > U12-type-intron-specific minor spliceosome > U11/U12 small nuclear ribonucleoprotein particle (snRNP)

Genes assigned to this bin (1):
- Seita.9G418100
